Taurine and hypotaurine metabolism - Dechloromonas denitrificans
KEGG pathway dden00430
Organism: Dechloromonas denitrificans (Prokaryotes > Bacteria > Betaproteobacteria > Dechloromonas)
Projected from a reference pathway through KEGG orthologs, so not all of it need apply to this organism.
Class: Metabolism > Metabolism of other amino acids

Phosphate acetyltransferase-acetate kinase pathway, acetyl-CoA => acetate (module M00579, complete in this genome)
Step 1: Acetyl-CoA <=> Acetyl phosphate. Acetyl-CoA + Orthophosphate <=> CoA + Acetyl phosphate (R00230, EC 2.3.1.8). Catalysed by phosphate acetyltransferase: KI615_02165, KI615_16495.
Step 2: Acetyl phosphate <=> Acetate. ATP + Acetate <=> ADP + Acetyl phosphate (R00315, EC 2.7.2.1). Catalysed by acetate kinase: KI615_02170, KI615_13840, KI615_16500.

Further reactions
  L-Alanine <=> Pyruvate. L-Alanine + NAD+ + H2O <=> Pyruvate + Ammonia + NADH + H+ (R00396, EC 1.4.1.1). Catalysed by alanine dehydrogenase: ald (KI615_11605).

Modules complete in this genome
  Phosphate acetyltransferase-acetate kinase pathway, acetyl-CoA => acetate (M00579)
